EMBL GEMs Salinimonas chungwhensis DSM 16280: Transport, Outer Membrane Porin
Organism: Salinimonas chungwhensis DSM 16280
80 reactions and 5 genes.
The model file names no subsystems; reactions are grouped by the subsystem or pathway that their identifiers have in BiGG, VMH, KEGG or MetaCyc, so a group may be only a fragment of its pathway.

- 5-Dehydro-D-gluconate [extracellular space] ⇌ 5-Dehydro-D-gluconate [periplasm]. 5-Dehydro-D-gluconate transport via diffusion (extracellular to periplasm), no gene assigned.
- Acetoacetate [extracellular space] ⇌ Acetoacetate [periplasm]. Acetoacetate transport via diffusion (extracellular to periplasm), no gene assigned.
- Acetate [extracellular space] ⇌ Acetate [periplasm]. Acetate transport via diffusion (extracellular to periplasm), encoded by WP_018982216.1 or WP_018984182.1.
- Adenine [extracellular space] ⇌ Adenine [periplasm]. Adenine transport via diffusion (extracellular to periplasm), no gene assigned.
- Agmatine [extracellular space] ⇌ Agmatine [periplasm]. Agmatine transport via diffusion (extracellular to periplasm), no gene assigned.
- D-Alanyl-D-alanine [extracellular space] ⇌ D-Alanyl-D-alanine [periplasm]. D-alanyl-D-alanine (DalaDala) transport via diffusion (extracellular to periplasm), no gene assigned.
- L-Alanine [extracellular space] ⇌ L-Alanine [periplasm]. L-alanine transport via diffusion (extracellular to periplasm), no gene assigned.
- L-Arabinose [extracellular space] ⇌ L-Arabinose [periplasm]. L-arabinose transport via diffusion (extracellular to periplasm), no gene assigned.
- L-Asparagine [extracellular space] ⇌ L-Asparagine [periplasm]. L-asparagine transport via diffusion (extracellular to periplasm), no gene assigned.
- Arsenite [extracellular space] ⇌ Arsenite [periplasm]. Arsenite transport via diffusion (extracellular to periplasm), no gene assigned.
- Butyrate (n-C4:0) [extracellular space] ⇌ Butyrate (n-C4:0) [periplasm]. Butyrate transport via diffusion (extracellular to periplasm), encoded by WP_018982216.1 or WP_018984182.1.
- Calcium [extracellular space] ⇌ Calcium [periplasm]. Calcium (Ca+2) transport via diffusion (extracellular to periplasm) (EC 3.6.3.8), encoded by WP_018982216.1 or WP_018984182.1.
- Cadmium [extracellular space] ⇌ Cadmium [periplasm]. Cadmium (Cd+2) transport via diffusion (extracellular to periplasm), encoded by WP_018982216.1 or WP_018984182.1.
- Cellobiose [extracellular space] ⇌ Cellobiose [periplasm]. Cellobiose transport transport via diffusion extracellular to periplasm, encoded by WP_018982389.1.
- Cellobiose [periplasm] → Cellobiose [cytosol]. Cellobiose transport via permease, no gene assigned.
- Chloride [extracellular space] ⇌ Chloride [periplasm]. Chloride (Cl-1) transport via diffusion (extracellular to periplasm), encoded by WP_018982216.1 or WP_018984182.1.
- Chloramphenicol [extracellular space] ⇌ Chloramphenicol [periplasm]. Chloramphenicol transport via diffusion (extracellular to periplasm), no gene assigned.
- CO2 [extracellular space] ⇌ CO2 [periplasm]. CO2 transport via diffusion (extracellular to periplasm), encoded by WP_018982216.1 or WP_018984182.1.
- Co2+ [extracellular space] ⇌ Co2+ [periplasm]. Cobalt (Co+2) transport via diffusion (extracellular to periplasm), encoded by WP_018982216.1 or WP_018984182.1.
- Cu2+ [extracellular space] ⇌ Cu2+ [periplasm]. Copper (Cu+2) transport via diffusion (extracellular to periplasm), encoded by WP_018982216.1 or WP_018984182.1.
- D Arabinose [extracellular space] ⇌ D Arabinose [periplasm]. D-arabinose transport via diffusion (extracellular to periplasm), encoded by WP_018982389.1.
- Decanoate (n-C10:0) [extracellular space] ⇌ Decanoate (n-C10:0) [periplasm]. Decanoate transport via diffusion (extracellular to periplasm), no gene assigned.
- Doxorubicin [extracellular space] ⇌ Doxorubicin [periplasm]. Doxorubicin transport via diffusion (extracellular to periplasm), no gene assigned.
- Ethanol [extracellular space] ⇌ Ethanol [periplasm]. Ethanol transport via diffusion (extracellular to periplasm), encoded by WP_018982216.1 or WP_018984182.1.
- Fe2+ [extracellular space] ⇌ Fe2+ [periplasm]. Iron (II) transport via diffusion (extracellular to periplasm), encoded by WP_018982216.1 or WP_018984182.1.
- Fe3+ [extracellular space] ⇌ Fe3+ [periplasm]. Iron (III) transport via diffusion (extracellular to periplasm), encoded by WP_018982216.1 or WP_018984182.1.
- Formate [extracellular space] ⇌ Formate [periplasm]. Formate transport via diffusion (extracellular to periplasm), encoded by WP_018982216.1 or WP_018984182.1.
- D-Fructose [extracellular space] ⇌ D-Fructose [periplasm]. D-fructose transport via diffusion (extracellular to periplasm), no gene assigned.
- Fusidic acid [extracellular space] ⇌ Fusidic acid [periplasm]. Fusidic acid transport via diffusion (extracellular to periplasm), no gene assigned.
- Sn-Glycero-3-phosphocholine [extracellular space] ⇌ Sn-Glycero-3-phosphocholine [periplasm]. Glycero-3-phosphocholine transport via diffusion (extracellular to periplasm), no gene assigned.
- Sn-Glycero-3-phosphoethanolamine [extracellular space] ⇌ Sn-Glycero-3-phosphoethanolamine [periplasm]. Glycero-3-phosphoethanolamine transport via diffusion (extracellular to periplasm), no gene assigned.
- Glycerophosphoglycerol [extracellular space] ⇌ Glycerophosphoglycerol [periplasm]. Glycerophoglycerol transport via diffusion (extracellular to periplasm), no gene assigned.
- Sn-Glycero-3-phospho-1-inositol [extracellular space] ⇌ Sn-Glycero-3-phospho-1-inositol [periplasm]. Glycero-3-phospho-1-inositol transport via diffusion (extracellular to periplasm), no gene assigned.
- D-Galactose [extracellular space] ⇌ D-Galactose [periplasm]. D-galactose transport via diffusion (extracellular to periplasm), no gene assigned.
- D-Galacturonate [extracellular space] ⇌ D-Galacturonate [periplasm]. D-galacturonate transport via diffusion (extracellular to periplasm), encoded by WP_018982216.1 or WP_018984182.1.
- D-Gluconate [extracellular space] ⇌ D-Gluconate [periplasm]. D-gluconate transport via diffusion (extracellular to periplasm), no gene assigned.
- D-Glucuronate [extracellular space] ⇌ D-Glucuronate [periplasm]. D-glucuronat transport via diffusion (extracellular to periplasm), encoded by WP_018982216.1 or WP_018984182.1.
- L-Glutamine [extracellular space] ⇌ L-Glutamine [periplasm]. L-glutamine transport via diffusion (extracellular to periplasm), no gene assigned.
- Glycerol 3-phosphate [extracellular space] ⇌ Glycerol 3-phosphate [periplasm]. Glycerol-3-phosphate transport via diffusion (extracellular to periplasm), no gene assigned.
- Glycerol [extracellular space] ⇌ Glycerol [periplasm]. Glycerol transport via diffusion (extracellular to periplasm), encoded by WP_018982216.1 or WP_018984182.1.
- Glycine [extracellular space] ⇌ Glycine [periplasm]. Glycine transport via diffusion (extracellular to periplasm), no gene assigned.
- Reduced glutathione [extracellular space] ⇌ Reduced glutathione [periplasm]. Glutathione transport via diffusion (extracellular to periplasm), no gene assigned.
- H2O [extracellular space] ⇌ H2O [periplasm]. H2O transport via diffusion (extracellular to periplasm), encoded by WP_018982216.1 or WP_018984182.1 or WP_018984548.1 (can also be spontaneous).
- Hydrogen sulfide [extracellular space] ⇌ Hydrogen sulfide [periplasm]. H2s transport via diffusion (extracellular to periplasm), no gene assigned.
- H2 [extracellular space] ⇌ H2 [periplasm]. Hydrogen transport via diffusion (extracellular to periplasm), encoded by WP_018982216.1 or WP_018984182.1.
- H+ [extracellular space] ⇌ H+ [periplasm]. Proton transport via diffusion (extracellular to periplasm), encoded by WP_018982216.1 or WP_018984182.1.
- Hexanoate (n-C6:0) [extracellular space] ⇌ Hexanoate (n-C6:0) [periplasm]. Hexanoate transport via diffusion (extracellular to periplasm), no gene assigned.
- Hypoxanthine [extracellular space] ⇌ Hypoxanthine [periplasm]. Hypoxanthine transport via diffusion (extracellular to periplasm), encoded by WP_018982216.1 or WP_018984182.1.
- L-Isoleucine [extracellular space] ⇌ L-Isoleucine [periplasm]. L-isoleucine transport via diffusion (extracellular to periplasm), encoded by WP_018982216.1 or WP_018984182.1.
- Potassium [extracellular space] ⇌ Potassium [periplasm]. Potassium transport via diffusion (extracellular to periplasm), encoded by WP_018982216.1 or WP_018984182.1.
- L-Leucine [extracellular space] ⇌ L-Leucine [periplasm]. L-leucine transport via diffusion (extracellular to periplasm), encoded by WP_018982216.1 or WP_018984182.1.
- L-Lysine [extracellular space] ⇌ L-Lysine [periplasm]. L-lysine transport via diffusion (extracellular to periplasm), encoded by WP_018982216.1 or WP_018984182.1.
- Methanol [extracellular space] ⇌ Methanol [periplasm]. Methanol transport via diffusion (extracellular to periplasm), encoded by WP_018982216.1 or WP_018984182.1.
- Magnesium [extracellular space] ⇌ Magnesium [periplasm]. Magnesium (Mg+2) transport via diffusion (extracellular to periplasm), encoded by WP_018982216.1 or WP_018984182.1.
- Minocycline [extracellular space] ⇌ Minocycline [periplasm]. Minocycline transport via diffusion (extracellular to periplasm), no gene assigned.
- Mn2+ [extracellular space] ⇌ Mn2+ [periplasm]. Manganese (Mn+2) transport via diffusion (extracellular to periplasm), encoded by WP_018982216.1 or WP_018984182.1.
- Molybdate [extracellular space] ⇌ Molybdate [periplasm]. Molybdate transport via diffusion (extracellular to periplasm), encoded by WP_018982216.1 or WP_018984182.1.
- Sodium [extracellular space] ⇌ Sodium [periplasm]. Sodium transport via diffusion (extracellular to periplasm), encoded by WP_018982216.1 or WP_018984182.1.
- Ammonium [extracellular space] ⇌ Ammonium [periplasm]. Ammonia transport via diffusion (extracellular to periplasm), encoded by WP_018982216.1 or WP_018984182.1 (can also be spontaneous).
- Nickel [extracellular space] ⇌ Nickel [periplasm]. Nickel transport via diffusion (extracellular to periplasm), encoded by WP_018982216.1 or WP_018984182.1.
- Nitrite [extracellular space] ⇌ Nitrite [periplasm]. Nitrite transport via diffusion (extracellular to periplasm), encoded by WP_018982216.1 or WP_018984182.1.
- Nitrate [extracellular space] ⇌ Nitrate [periplasm]. Nitrate transport via diffusion (extracellular to periplasm), encoded by WP_018982216.1 or WP_018984182.1.
- Octanoate (n-C8:0) [extracellular space] ⇌ Octanoate (n-C8:0) [periplasm]. Octanoate transport via diffusion (extracellular to periplasm), no gene assigned.
- Phosphate [extracellular space] ⇌ Phosphate [periplasm]. Phosphate transport via diffusion (extracellular to periplasm), encoded by WP_018982216.1 or WP_018984182.1.
- Propionate (n-C3:0) [extracellular space] ⇌ Propionate (n-C3:0) [periplasm]. Propionate transport via diffusion, encoded by WP_018982216.1 or WP_018984182.1.
- Phenylpropanoate [extracellular space] ⇌ Phenylpropanoate [periplasm]. 3-phenylpropionate transport via diffusion (extracellular to periplasm), no gene assigned.
- L-Prolinylglycine [extracellular space] ⇌ L-Prolinylglycine [periplasm]. L-Prolinylglycine transport via diffusion (extracellular to periplasm), no gene assigned.
- L-Proline [extracellular space] ⇌ L-Proline [periplasm]. L-proline transport via diffusion (extracellular to periplasm), no gene assigned.
- Pyruvate [extracellular space] ⇌ Pyruvate [periplasm]. Pyruvate transport via diffusion (extracellular to periplasm), encoded by WP_018982216.1 or WP_018984182.1.
- Sulfite [extracellular space] ⇌ Sulfite [periplasm]. Sulfite transport via diffusion (extracellular to periplasm), encoded by WP_018982216.1 or WP_018984182.1.
- Sulfate [extracellular space] ⇌ Sulfate [periplasm]. Sulfate transport via diffusion (extracellular to periplasm), encoded by WP_018982216.1 or WP_018984182.1.
- Sucrose [extracellular space] ⇌ Sucrose [periplasm]. Sucrose transport transport via diffusion (extracellular to periplasm), no gene assigned.
- Sucrose [periplasm] → Sucrose [cytosol]. Sucrose transport via permease, encoded by WP_018982779.1.
- Taurine [extracellular space] ⇌ Taurine [periplasm]. Taurine transport via diffusion (extracellular to periplasm), encoded by WP_018982216.1 or WP_018984182.1.
- Trehalose [extracellular space] ⇌ Trehalose [periplasm]. Trehalose transport via diffusion (extracellular to periplasm), no gene assigned.
- Thiosulfate [extracellular space] ⇌ Thiosulfate [periplasm]. Thiosulfate transport via diffusion (extracellular to periplasm), encoded by WP_018982216.1 or WP_018984182.1.
- Tetracycline [extracellular space] ⇌ Tetracycline [periplasm]. Tetracycline transport via diffusion (extracellular to periplasm), no gene assigned.
- L-Valine [extracellular space] ⇌ L-Valine [periplasm]. L-valine transport via diffusion (extracellular to periplasm), encoded by WP_018982216.1 or WP_018984182.1.
- L-Xylulose [extracellular space] ⇌ L-Xylulose [periplasm]. L-xylulose transport via diffusion (extracellular to periplasm), no gene assigned.
- Zinc [extracellular space] ⇌ Zinc [periplasm]. Zinc (Zn+2) transport via diffusion (extracellular to periplasm), encoded by WP_018982216.1 or WP_018984182.1.